Anaplerotic Reactions in Vibrio litoralis DSM 17657
Subsystem of EMBL GEMs Vibrio litoralis DSM 17657, a genome-scale metabolic model of Vibrio litoralis DSM 17657. It holds 7 reactions and 11 genes.
The model file names no subsystems; reactions are grouped by the subsystem or pathway that their identifiers have in BiGG, VMH, KEGG or MetaCyc, so a group may be only a fragment of its pathway.

1. Isocitrate lyase (ICL), EC 4.1.3.1
   Isocitrate → Glyoxylate + Succinate  (cytosol)
   Genes: WP_027696378.1

2. Malate synthase (MALS), EC 2.3.3.9
   Acetyl-CoA + Glyoxylate + H2O → Coenzyme A + H+ + L-Malate  (cytosol)
   Genes: WP_027696379.1 or WP_083962726.1

3. Malic enzyme (NAD) (ME1), EC 1.1.1.39
   L-Malate + Nicotinamide adenine dinucleotide → CO2 + Nicotinamide adenine dinucleotide - reduced + Pyruvate  (cytosol)
   Genes: WP_027696434.1 or WP_027697305.1

4. Inorganic diphosphatase (PPA), EC 3.6.1.1
   H2O + Diphosphate → H+ + 2 Phosphate  (cytosol)
   Genes: WP_027696100.1 or WP_027696749.1 or WP_027697638.1 or WP_027697889.1

5. Inorganic triphosphatase (PPA2), EC 3.6.1.25
   H2O + Inorganic triphosphate → H+ + Phosphate + Diphosphate  (cytosol)
   Genes: WP_027696749.1 or WP_027697638.1

6. Phosphoenolpyruvate carboxylase (PPC), EC 4.1.1.31
   CO2 + H2O + Phosphoenolpyruvate → H+ + Oxaloacetate + Phosphate  (cytosol)
   Genes: WP_027696439.1

7. Phosphoenolpyruvate carboxykinase (PPCK), EC 4.1.1.49
   ATP + Oxaloacetate → ADP + CO2 + Phosphoenolpyruvate  (cytosol)
   Genes: WP_027698032.1